Organism: Lactuca sativa
Source: MapMan bin assignment (PLAZA 5.0)

Genes assigned to this bin (2):
- Lsat_1_v5_gn_6_21201
- Lsat_1_v5_gn_5_131501

MapMan bin: Protein translocation > chloroplast > outer envelope TOC translocation system > regulatory kinase (KOG1)
Identifier: 23.1.2.6
Parent bin: Protein translocation > chloroplast > outer envelope TOC translocation system
